LPS core biosynthesis in Mesonia algae

Class: Bacterial outer membrane biogenesis. Proteins placed by automatic annotation (unreviewed entries).

Member: lipid IVA 3-deoxy-D-manno-octulosonic acid transferase (EC 2.4.99.12). Genes: LX95_01153 (A0A2W7IPY3)
  lipid IVA (E. coli) + CMP-3-deoxy-beta-D-manno-octulosonate = alpha-Kdo-(2->6)-lipid IVA (E. coli) + CMP + H(+) [RHEA:28066]
